# Benzoate degradation - Luteibacter anthropi
KEGG pathway lanh00362
Organism: Luteibacter anthropi (Prokaryotes > Bacteria > other Gammaproteobacteria > Luteibacter)
The steps and any description are KEGG's general ones. This genome's genes are matched to them by orthology.
Class: Metabolism > Xenobiotics biodegradation and metabolism

Reactions:
  2-Hydroxymuconate semialdehyde => 2-Hydroxymuconate. 2-Hydroxymuconate semialdehyde + NAD+ + H2O <=> 2-Hydroxymuconate + NADH + H+ (R02762, EC 1.2.1.85). Catalysed by aminomuconate-semialdehyde/2-hydroxymuconate-6-semialdehyde dehydrogenase: KR767_20485.
  3-Oxoadipyl-CoA => Succinyl-CoA + Acetyl-CoA. Succinyl-CoA + Acetyl-CoA <=> CoA + 3-Oxoadipyl-CoA (R00829, EC 2.3.1.16). Catalysed by acetyl-CoA acyltransferase: KR767_17910.
  2-Carboxy-2,5-dihydro-5-oxofuran-2-acetate <=> 2-Oxo-2,3-dihydrofuran-5-acetate. 2-Carboxy-2,5-dihydro-5-oxofuran-2-acetate <=> 2-Oxo-2,3-dihydrofuran-5-acetate + CO2 (R03470, EC 4.1.1.44). Catalysed by 4-carboxymuconolactone decarboxylase: KR767_09295.
  3-Hydroxypimeloyl-CoA => 3-Oxopimeloyl-CoA. 3-Hydroxypimeloyl-CoA + NAD+ <=> 3-Oxopimeloyl-CoA + NADH + H+ (R05305, EC 1.1.1.35). Catalysed by 3-hydroxyacyl-CoA dehydrogenase / enoyl-CoA hydratase / 3-hydroxybutyryl-CoA epimerase: KR767_19875; 3-hydroxyacyl-CoA dehydrogenase: KR767_17905.
  3-Oxopimeloyl-CoA => Glutaryl-CoA. 3-Oxopimeloyl-CoA + CoA <=> Glutaryl-CoA + Acetyl-CoA (R05586, EC 2.3.1.16). Catalysed by acetyl-CoA acyltransferase: KR767_17910.
  Glutaryl-CoA => Crotonoyl-CoA. Glutaryl-CoA + Electron-transferring flavoprotein <=> Crotonoyl-CoA + Reduced electron-transferring flavoprotein + CO2 (R02488, EC 1.3.8.6). Catalysed by glutaryl-CoA dehydrogenase: KR767_13450.
  Crotonoyl-CoA => (S)-3-Hydroxybutanoyl-CoA. (S)-3-Hydroxybutanoyl-CoA <=> Crotonoyl-CoA + H2O (R03026, EC 4.2.1.17). Catalysed by 3-hydroxyacyl-CoA dehydrogenase / enoyl-CoA hydratase / 3-hydroxybutyryl-CoA epimerase: KR767_19875.
  Acetoacetyl-CoA => Acetyl-CoA. 2 Acetyl-CoA <=> CoA + Acetoacetyl-CoA (R00238, EC 2.3.1.16, 2.3.1.9). Catalysed by acetyl-CoA C-acetyltransferase: KR767_05930, KR767_20690; acetyl-CoA acyltransferase: KR767_17910.
